Organism: Mus musculus (translated from human by orthology)
Evidence: text mining, prediction, high-throughput screens or automatic expansion of pathway diagrams; not curated as such by hand

Text-mined or predicted regulation:
1. E2f4 (Transcription factor E2F4) regulates transcription of [this gene product] [HTRIdb, PAZAR, DoRothEA confidence D; PMID 17531812]
2. Transcription factors without a cited paper, each regulates transcription of [this gene product]: Egr1, Esr1, Fos, Stat1, Tfap2c, Znf263 [PAZAR, DoRothEA confidence D]; Hnf4a [HOCOMOCO, JASPAR, PAZAR, DoRothEA confidence C]; Myc, Nrf1, Tcf4 [ENCODE-proximal]

Target: Syngr4
Identifier: A0A0R4J0K3